Dimethylallyl diphosphate biosynthesis in Photorhabdus khanii NC19

Class: Isoprenoid biosynthesis. Proteins placed by automatic annotation (unreviewed entries).

Sub-pathway: dimethylallyl diphosphate from (2E)-4-hydroxy-3-methylbutenyl diphosphate
Step 1 of 1: 4-hydroxy-3-methylbut-2-enyl diphosphate reductase (EC 1.17.7.4). Genes: ispH (PTE_01072, W3V927)
  isopentenyl diphosphate + 2 oxidized [2Fe-2S]-[ferredoxin] + H2O = (2E)-4-hydroxy-3-methylbut-2-enyl diphosphate + 2 reduced [2Fe-2S]-[ferredoxin] + 2 H(+) [RHEA:24488]
  dimethylallyl diphosphate + 2 oxidized [2Fe-2S]-[ferredoxin] + H2O = (2E)-4-hydroxy-3-methylbut-2-enyl diphosphate + 2 reduced [2Fe-2S]-[ferredoxin] + 2 H(+) [RHEA:24825]

Sub-pathway: dimethylallyl diphosphate from isopentenyl diphosphate
Step 1 of 1: isopentenyl-diphosphate Delta-isomerase (EC 5.3.3.2). Genes: idi (PTE_00092, W3VD07)
  isopentenyl diphosphate = dimethylallyl diphosphate [RHEA:23284]
